Pathway: Glycerophospholipid metabolism - Bradyrhizobium guangzhouense
KEGG pathway bgz00564
Organism: Bradyrhizobium guangzhouense (Prokaryotes > Bacteria > Alphaproteobacteria > Bradyrhizobium)
Projected from a reference pathway through KEGG orthologs, so not all of it need apply to this organism.
Only part of this genome's gene assignments is listed here.
Class: Metabolism > Lipid metabolism

Phosphatidylcholine (PC) biosynthesis, PE => PC (module M00091, complete in this genome)
1. Phosphatidylethanolamine => Phosphatidyl-N-methylethanolamine. S-Adenosyl-L-methionine + Phosphatidylethanolamine <=> S-Adenosyl-L-homocysteine + Phosphatidyl-N-methylethanolamine (R02056, EC 2.1.1.17). Catalysed by phosphatidylethanolamine/phosphatidyl-N-methylethanolamine N-methyltransferase: XH91_00865, XH91_07490, XH91_08955.
2. Phosphatidyl-N-methylethanolamine => Phosphatidyl-N-dimethylethanolamine. S-Adenosyl-L-methionine + Phosphatidyl-N-methylethanolamine <=> S-Adenosyl-L-homocysteine + Phosphatidyl-N-dimethylethanolamine (R03424, EC 2.1.1.71). Catalysed by phosphatidylethanolamine/phosphatidyl-N-methylethanolamine N-methyltransferase: XH91_00865, XH91_07490, XH91_08955.
3. Phosphatidyl-N-dimethylethanolamine => Phosphatidylcholine. S-Adenosyl-L-methionine + Phosphatidyl-N-dimethylethanolamine <=> S-Adenosyl-L-homocysteine + Phosphatidylcholine (R01320, EC 2.1.1.71). Catalysed by phosphatidylethanolamine/phosphatidyl-N-methylethanolamine N-methyltransferase: XH91_00865, XH91_07490, XH91_08955.

Phosphatidylethanolamine (PE) biosynthesis, PA => PS => PE (module M00093, complete in this genome)
1. Phosphatidate => CDP-diacylglycerol. CTP + Phosphatidate <=> Diphosphate + CDP-diacylglycerol (R01799, EC 2.7.7.41). Catalysed by phosphatidate cytidylyltransferase: XH91_16660.
2. CDP-diacylglycerol => Phosphatidylserine. CDP-diacylglycerol + L-Serine <=> CMP + Phosphatidylserine (R01800, EC 2.7.8.8). Catalysed by CDP-diacylglycerol---serine O-phosphatidyltransferase: XH91_21535.
3. Phosphatidylserine => Phosphatidylethanolamine. Phosphatidylserine <=> Phosphatidylethanolamine + CO2 (R02055, EC 4.1.1.65). Catalysed by phosphatidylserine decarboxylase: psd (XH91_08970), XH91_21540.

Further reactions
- 1,2-Diacyl-sn-glycerol => Phosphatidate. ATP + 1,2-Diacyl-sn-glycerol <=> ADP + Phosphatidate (R02240, EC 2.7.1.107). Catalysed by diacylglycerol kinase (ATP): XH91_21590.
- Phosphatidylcholine => Choline phosphate + 1,2-Diacyl-sn-glycerol. Phosphatidylcholine + H2O <=> 1,2-Diacyl-sn-glycerol + Choline phosphate (R01312, EC 3.1.4.3). Catalysed by phospholipase C: XH91_08505.
- Phosphatidylcholine => 2-Acyl-sn-glycero-3-phosphocholine. Phosphatidylcholine + H2O <=> 2-Acyl-sn-glycero-3-phosphocholine + Fatty acid (R01316, EC 3.1.1.32). Catalysed by cGAMP-activated phospholipase: XH91_38290.
- sn-Glycero-3-phosphocholine => sn-Glycerol 3-phosphate + Choline. sn-Glycero-3-phosphocholine + H2O <=> Choline + sn-Glycerol 3-phosphate (R01030, EC 3.1.4.46). Catalysed by glycerophosphoryl diester phosphodiesterase: XH91_09225, XH91_16920.
- sn-Glycerol 3-phosphate <=> Glycerone phosphate. sn-Glycerol 3-phosphate + NAD+ <=> Glycerone phosphate + NADH + H+ (R00842, EC 1.1.1.94). Catalysed by glycerol-3-phosphate dehydrogenase (NAD(P)+): XH91_01605.
- 1-Acyl-sn-glycerol 3-phosphate => Phosphatidate. Phosphatidate + CoA <=> 1-Acyl-sn-glycerol 3-phosphate + Acyl-CoA (R02241, EC 2.3.1.51). Catalysed by 1-acyl-sn-glycerol-3-phosphate acyltransferase: XH91_31385.
- sn-Glycerol 3-phosphate <=> Glycerone phosphate. sn-Glycerol 3-phosphate + NADP+ <=> Glycerone phosphate + NADPH + H+ (R00844, EC 1.1.1.94). Catalysed by glycerol-3-phosphate dehydrogenase (NAD(P)+): XH91_01605.
- sn-Glycerol 3-phosphate <=> Glycerone phosphate. sn-Glycerol 3-phosphate + FAD <=> Glycerone phosphate + FADH2 (R00848, EC 1.1.5.3). Catalysed by glycerol-3-phosphate dehydrogenase: XH91_07050, XH91_26910.
- sn-Glycerol 3-phosphate => 1-Acyl-sn-glycerol 3-phosphate. Acyl phosphate + sn-Glycerol 3-phosphate <=> 1-Acyl-sn-glycerol 3-phosphate + Orthophosphate (R12241, EC 2.3.1.275). Catalysed by acyl phosphate:glycerol-3-phosphate acyltransferase: XH91_04495, XH91_15580.
- Phosphatidylserine => 2-Acyl-sn-glycero-3-phosphoserine. Phosphatidylserine + H2O <=> 2-Acyl-sn-glycero-3-phosphoserine + Fatty acid (R04034, EC 3.1.1.32). Catalysed by cGAMP-activated phospholipase: XH91_38290.
- Phosphatidylethanolamine => Ethanolamine phosphate + 1,2-Diacyl-sn-glycerol. Phosphatidylethanolamine + H2O <=> 1,2-Diacyl-sn-glycerol + Ethanolamine phosphate (R02052, EC 3.1.4.3). Catalysed by phospholipase C: XH91_08505.
- Ethanolamine <=> Acetaldehyde. Ethanolamine <=> Acetaldehyde + Ammonia (R00749, EC 4.3.1.7). Catalysed by ethanolamine ammonia-lyase large subunit: XH91_24170; ethanolamine ammonia-lyase small subunit: XH91_24160.
- sn-Glycero-3-phosphoethanolamine => Ethanolamine + sn-Glycerol 3-phosphate. sn-Glycero-3-phosphoethanolamine + H2O <=> Ethanolamine + sn-Glycerol 3-phosphate (R01470, EC 3.1.4.46). Catalysed by glycerophosphoryl diester phosphodiesterase: XH91_09225, XH91_16920.
- Phosphatidylethanolamine => 2-Acyl-sn-glycero-3-phosphoethanolamine. Phosphatidylethanolamine + H2O <=> 2-Acyl-sn-glycero-3-phosphoethanolamine + Fatty acid (R02054, EC 3.1.1.32). Catalysed by cGAMP-activated phospholipase: XH91_38290.
- 2-Acyl-sn-glycero-3-phosphoethanolamine => Phosphatidylethanolamine. Acyl-[acyl-carrier protein] + 2-Acyl-sn-glycero-3-phosphoethanolamine <=> Acyl-carrier protein + Phosphatidylethanolamine (R04864, EC 2.3.1.40). Catalysed by acyl-[acyl-carrier-protein]-phospholipid O-acyltransferase / long-chain-fatty-acid--[acyl-carrier-protein] ligase: XH91_27930.
- CDP-diacylglycerol => Phosphatidylglycerophosphate. CDP-diacylglycerol + sn-Glycerol 3-phosphate <=> CMP + Phosphatidylglycerophosphate (R01801, EC 2.7.8.5). Catalysed by CDP-diacylglycerol---glycerol-3-phosphate 3-phosphatidyltransferase: pgsA (XH91_30070).
- Phosphatidylglycerol => 1,2-Diacyl-sn-glycerol + 1,2-Diacyl-sn-glycerol. Phosphatidylglycerol + H2O <=> 1,2-Diacyl-sn-glycerol + sn-Glycerol 3-phosphate (R02027, EC 3.1.4.3). Catalysed by phospholipase C: XH91_08505.
- CDP-diacylglycerol + Phosphatidylglycerol => Cardiolipin. Phosphatidylglycerol + CDP-diacylglycerol <=> Cardiolipin + CMP (R02030, EC 2.7.8.41). Catalysed by cardiolipin synthase (CMP-forming): XH91_20200.
- CDP-diacylglycerol => Phosphatidylcholine. CDP-diacylglycerol + Choline <=> CMP + Phosphatidylcholine (R05794, EC 2.7.8.24). Catalysed by phosphatidylcholine synthase: XH91_17660.

Other genes on the map
- XH91_30920: alpha/beta hydrolase [K01048; EC 3.1.1.5]

Modules complete in this genome
- Phosphatidylcholine (PC) biosynthesis, PE => PC (M00091)
- Phosphatidylethanolamine (PE) biosynthesis, PA => PS => PE (M00093)
